A KEGG organism pathway
Organism: Terriglobus albidus (Prokaryotes > Bacteria > Acidobacteriota > Terriglobus)
Projected from a reference pathway through KEGG orthologs, so not all of it need apply to this organism.

Reactions
* Succinate + Quinone => Fumarate + Hydroquinone. Quinone + Succinate <=> Hydroquinone + Fumarate (R02164, EC 1.3.5.1). Catalysed by succinate dehydrogenase flavoprotein subunit: FTW19_10690, FTW19_13180, sdhA (FTW19_18305); succinate dehydrogenase iron-sulfur subunit: FTW19_10685, FTW19_13185, sdhB (FTW19_18310); succinate dehydrogenase cytochrome b subunit: FTW19_13175, FTW19_18300.
* Ubiquinone + NADH + H+ => Ubiquinol + NAD+. Ubiquinone + NADH + H+ + 4 H+ <=> Ubiquinol + NAD+ + 4 H+ (R11945, EC 7.1.1.2). Catalysed by NADH-quinone oxidoreductase subunit A: FTW19_10700, FTW19_15570; NADH-quinone oxidoreductase subunit B: FTW19_10705, FTW19_14100; NADH-quinone oxidoreductase subunit C: FTW19_15575; NADH-quinone oxidoreductase subunit D: nuoD (FTW19_15580); NADH-quinone oxidoreductase subunit E: nuoE (FTW19_10715), FTW19_15590; NADH-quinone oxidoreductase subunit F: nuoF (FTW19_10720), nuoF (FTW19_15595); NADH-quinone oxidoreductase subunit G: nuoG (FTW19_10725), FTW19_15600; NADH-quinone oxidoreductase subunit H: nuoH (FTW19_10730), nuoH (FTW19_15605); NADH-quinone oxidoreductase subunit I: nuoI (FTW19_10735), nuoI (FTW19_12540); NADH-quinone oxidoreductase subunit J: nuoJ (FTW19_10740), FTW19_15610; NADH-quinone oxidoreductase subunit K: nuoK (FTW19_10745), nuoK (FTW19_15615); NADH-quinone oxidoreductase subunit L: nuoL (FTW19_10750), nuoL (FTW19_15620); NADH-quinone oxidoreductase subunit M: nuoM (FTW19_10755), FTW19_15625; NADH-quinone oxidoreductase subunit N: FTW19_10760, FTW19_15630; NADH-quinone oxidoreductase subunit C/D: nuoC (FTW19_10710).

Other genes on the map
* FTW19_13335: NAD(P)/FAD-dependent oxidoreductase [K03885; EC 1.6.5.9]
* FTW19_20625: NAD(P)/FAD-dependent oxidoreductase [K03885; EC 1.6.5.9]
* FTW19_13375: c-type cytochrome [K00412]
* FTW19_13370: Rieske 2Fe-2S domain-containing protein [K03886; EC 7.1.1.8]
* cyoE (FTW19_19705): protoheme IX farnesyltransferase [K02257; EC 2.5.1.141]
* FTW19_01890: oxidase [K02277; EC 7.1.1.9]
* FTW19_01895: cytochrome c oxidase subunit 3 family protein [K02276; EC 7.1.1.9]
* FTW19_13355: heme-copper oxidase subunit III [K02276; EC 7.1.1.9]
* FTW19_15225: heme-copper oxidase subunit III [K02276; EC 7.1.1.9]
* FTW19_01900: cytochrome c oxidase subunit I [K02274; EC 7.1.1.9]
* FTW19_07265: cytochrome c oxidase subunit I [K02274; EC 7.1.1.9]
* ctaD (FTW19_13350): cytochrome c oxidase subunit I [K02274; EC 7.1.1.9]
* FTW19_16575: cytochrome c oxidase subunit I [K02274; EC 7.1.1.9]
* coxB (FTW19_01905): cytochrome c oxidase subunit II [K02275; EC 7.1.1.9]
* coxB (FTW19_13345): cytochrome c oxidase subunit II [K02275; EC 7.1.1.9]
* FTW19_14975: cytochrome c oxidase subunit II [K02275; EC 7.1.1.9]
* FTW19_15410: cytochrome oxidase assembly protein [K02259; EC 1.17.99.9]
* FTW19_08075: c-type cytochrome [K00406]
* FTW19_09100: c-type cytochrome [K00406]
* FTW19_02495: c-type cytochrome [K08738]
* FTW19_06485: F0F1 ATP synthase subunit alpha [K02111; EC 7.1.2.2, 7.2.2.1]
* atpD (FTW19_06495): F0F1 ATP synthase subunit beta [K02112; EC 7.1.2.2, 7.2.2.1]
* FTW19_06490: F0F1 ATP synthase subunit gamma [K02115]
* atpH (FTW19_06480): ATP synthase F1 subunit delta [K02113]
* atpC (FTW19_06500): ATP synthase F1 subunit epsilon [K02114]
* atpB (FTW19_15645): F0F1 ATP synthase subunit A [K02108]
* FTW19_06470: ATP synthase F0 subunit B [K02109]
* FTW19_06475: ATP synthase F0 subunit B [K02109]
* FTW19_15640: ATP synthase F0 subunit C [K02110]
* FTW19_03900: inorganic diphosphatase [K01507; EC 3.6.1.1]
* ppk1 (FTW19_15425): polyphosphate kinase 1 [K00937; EC 2.7.4.1]

The pathway described above: Oxidative phosphorylation - Terriglobus albidus
KEGG pathway talb00190
Class: Metabolism > Energy metabolism

Modules complete in this genome
* NADH:quinone oxidoreductase, prokaryotes (M00144)
* Cytochrome c oxidase, prokaryotes (M00155)
* F-type ATPase, prokaryotes and chloroplasts (M00157)
